# Solute transport > channels > ligand-gated cation channel (GLR)

Organism: Zoysia japonica ssp. nagirizaki
Source: MapMan bin assignment (PLAZA 5.0)

Genes assigned to this bin (18):
Zjn_sc00004.1.g08400.1.sm.mkhc, Zjn_sc00007.1.g02500.1.am.mk, Zjn_sc00007.1.g02530.1.am.mk, Zjn_sc00008.1.g02390.1.sm.mkhc, Zjn_sc00018.1.g05020.1.sm.mk, Zjn_sc00023.1.g01370.1.sm.mkhc, Zjn_sc00039.1.g02560.1.sm.mkhc, Zjn_sc00039.1.g02580.1.sm.mk, Zjn_sc00039.1.g02590.1.sm.mk, Zjn_sc00049.1.g02520.1.am.mk, Zjn_sc00049.1.g02560.1.sm.mk, Zjn_sc00062.1.g00270.1.sm.mk, Zjn_sc00066.1.g02390.1.am.mk, Zjn_sc00066.1.g02400.1.sm.mk, Zjn_sc00152.1.g00470.1.sm.mk, Zjn_sc00152.1.g00480.1.sm.mk, Zjn_sc00160.1.g00030.1.am.mk, Zjn_sc00162.1.g00200.1.am.mk

Identifier: 24.3.9
Parent bin: Solute transport > channels
